FAD biosynthesis in Streptomyces rubrolavendulae

Class: Cofactor biosynthesis. Proteins placed by automatic annotation (unreviewed entries).

Sub-pathway: FAD from FMN
Step 1 of 1: FAD synthase (EC 2.7.7.2); riboflavin kinase (EC 2.7.1.26). Genes: ribF (A4G23_04236, A0A1D8G7D7)
  FMN + ATP + H(+) = FAD + diphosphate [RHEA:17237]
  riboflavin + ATP = FMN + ADP + H(+) [RHEA:14357]
